UDP-alpha-D-xylose biosynthesis in Tianweitania sediminis

Class: Nucleotide-sugar biosynthesis. Proteins placed by automatic annotation (unreviewed entries).

Other members. Genes: J5Y06_19515 (A0A8J7R197)
